Pathway: beta-Lactam resistance - Tropheryma whipplei Twist
KEGG pathway twh01501
Organism: Tropheryma whipplei Twist (Prokaryotes > Bacteria > Actinomycetota > Tropheryma)
Derived from the reference map by orthology, which does not show that the pathway is active here.
Class: Human Diseases > Drug resistance: antimicrobial

The beta-lactam antibiotics are the most widely used group of antibiotics, which exert their effect by interfering with the structural crosslinking of peptidoglycans in bacterial cell walls. Over the past decades, a rapid increase in the number of beta-lactam-resistant clinical isolates is observed. Bacterial resistance to beta-lactam antibiotics can be achieved by any of the following strategies: producing inactivating enzymes called beta-lactamases, altering the beta-lactam targets of penicillin-binding proteins (PBPs), reducing transport of beta-lactams into the periplasmic space via changes in porins, and using the mechanisms for exclusion of beta-lactams by way of efflux pumps. Resistance may result from intrinsic properties of organisms, through gene mutations, and through plasmid- and transposon-specified genes.

## Interactions and regulation (reference wiring, genes placed by orthology)
* Key: -> activation, -| inhibition, => induced expression, =| repressed expression, --- binding, -+- dissociation, ..> indirect effect, -/- lost interaction, ... state change.
* beta-Lactam antibiotics -| pbpB
* beta-Lactam antibiotics -> dppA1 (indirect effect)

## Genes
* dppA1 (TWT_136): dipeptide ABC transporter substrate-binding protein [K15580]
* pbpB (TWT_222): penicillin-binding protein 2 [K03587; EC 3.4.16.4]
